Spermidine biosynthesis in Hydrogenovibrio thermophilus

Class: Amine and polyamine biosynthesis. Proteins placed by automatic annotation (unreviewed entries).

Sub-pathway: spermidine from putrescine
Step 1 of 1: spermidine synthase (EC 2.5.1.16). Genes: speE (EPV75_01870, A0A451G4U1)
  S-adenosyl 3-(methylsulfanyl)propylamine + putrescine = S-methyl-5'-thioadenosine + spermidine + H(+) [RHEA:12721]
